Organism: Chlamydomonas reinhardtii
Source: ChlamyCyc 9.0 (computationally predicted pathway/genome database)

Reaction steps:
1. H+ + 2 pyruvate => (S)-2-acetolactate + CO2 (EC 2.2.1.6)
   enzyme: acetolactate synthase, encoded by Cre13.g567300, Cre01.g055453, Cre09.g386758; evidence: computational
2. (S)-2-acetolactate + NADPH + H+ => (2R)-2,3-dihydroxy-3-methylbutanoate + NADP+ (EC 1.1.1.86)
   enzyme: (2R)-2,3-dihydroxy-3-methylbutanoate:NADP+ oxidoreductase (isomerizing), encoded by Cre10.g434750; evidence: computational
3. (2R)-2,3-dihydroxy-3-methylbutanoate => 3-methyl-2-oxobutanoate + H2O (EC 4.2.1.9)
   enzyme: 2,3-dihydroxy-isovalerate dehydratase, encoded by Cre03.g206600; evidence: computational
4. L-glutamate + 3-methyl-2-oxobutanoate <=> L-valine + 2-oxoglutarate (EC 2.6.1.42)
   no enzyme is linked to this step in the database
5. 3-methyl-2-oxobutanoate + acetyl-CoA + H2O => H+ + (2S)-2-isopropylmalate + coenzyme A (EC 2.3.3.13)
   enzyme: 2-isopropylmalate synthase, encoded by Cre06.g258733; evidence: computational
6. (2S)-2-isopropylmalate <=> 2-isopropylmaleate + H2O (EC 4.2.1.33)
   enzyme: 3-isopropylmalate dehydratase, encoded by Cre06.g252650, Cre01.g004500; evidence: computational
7. 2-isopropylmaleate + H2O <=> (2R,3S)-3-isopropylmalate (EC 4.2.1.33)
   enzyme: 3-isopropylmalate dehydratase, encoded by Cre01.g004500, Cre06.g252650; evidence: computational
8. (2R,3S)-3-isopropylmalate + NAD+ => (2S)-2-isopropyl-3-oxosuccinate + NADH + H+ (EC 1.1.1.85)
   enzyme: Cre07.g325400, encoded by Cre07.g325400; evidence: computational
9. H+ + (2S)-2-isopropyl-3-oxosuccinate => 4-methyl-2-oxopentanoate + CO2 (spontaneous)
   part of the overall reaction (2R,3S)-3-isopropylmalate + NAD+ => 4-methyl-2-oxopentanoate + CO2 + NADH
   enzyme: 3-isopropylmalate dehydrogenase, encoded by Cre07.g325400; evidence: computational
10. L-glutamate + 4-methyl-2-oxopentanoate <=> L-leucine + 2-oxoglutarate (EC 2.6.1.6, 2.6.1.42)
   enzyme: leucine transaminase, encoded by Cre05.g245900, Cre02.g081400, Cre10.g458050; evidence: computational
11. L-threonine => (2Z)-2-aminobut-2-enoate + H2O + H+
   enzyme: Cre14.g632759, encoded by Cre14.g632759; evidence: computational
   enzyme: Cre02.g073200, encoded by Cre02.g073200; evidence: computational
12. (2Z)-2-aminobut-2-enoate => 2-iminobutanoate (spontaneous)
   part of the overall reaction L-threonine => 2-oxobutanoate + ammonium
   enzyme: threonine deaminase, encoded by Cre14.g632759, Cre02.g073200; evidence: computational
13. H+ + 2-iminobutanoate + H2O => 2-oxobutanoate + ammonium (EC 3.5.99.10; spontaneous)
   part of the overall reaction L-threonine => 2-oxobutanoate + ammonium
   enzyme: threonine deaminase, encoded by Cre14.g632759, Cre02.g073200; evidence: computational
   follows step 11
14. H+ + pyruvate + 2-oxobutanoate => (S)-2-aceto-2-hydroxybutanoate + CO2 (EC 2.2.1.6)
   no enzyme is linked to this step in the database
   follows step 11
15. H+ + (S)-2-aceto-2-hydroxybutanoate + NADPH => (R)-2,3-dihydroxy-3-methylpentanoate + NADP+ (EC 1.1.1.86)
   no enzyme is linked to this step in the database
16. (R)-2,3-dihydroxy-3-methylpentanoate => (S)-3-methyl-2-oxopentanoate + H2O (EC 4.2.1.9)
   no enzyme is linked to this step in the database
17. L-glutamate + (S)-3-methyl-2-oxopentanoate <=> L-isoleucine + 2-oxoglutarate (EC 2.6.1.42)
   no enzyme is linked to this step in the database

Genes (14): Cre13.g567300, Cre01.g055453, Cre09.g386758, Cre10.g434750, Cre03.g206600, Cre06.g258733, Cre06.g252650, Cre01.g004500, Cre07.g325400, Cre05.g245900, Cre02.g081400, Cre10.g458050, Cre14.g632759, Cre02.g073200

Pathway name: superpathway of branched chain amino acid biosynthesis

Identifier: BRANCHED-CHAIN-AA-SYN-PWY
Synonyms: superpathway of L-leucine, L-valine, and L-isoleucine biosynthesis
Pathway class: Amino Acid Biosynthesis
Sub-pathways: L-valine biosynthesis; L-isoleucine biosynthesis I (from threonine); L-leucine biosynthesis
Evidence: computational

Summary:
Supporting evidence for this pathway in Chlamydomonas reinhardtii: This pathway is on the list of Common Viridiplantae Pathways (CVP) generated for the COMET project, which includes pathways that are thought to be present in all or most Viridiplantae species including algae. All UPP pathways are automatically imported into databases regardless of Pathologic predictions.

Summary from MetaCyc:
